EMBL GEMs Actinokineospora spheciospongiae EG49: Membrane Lipid Metabolism
Organism: Actinokineospora spheciospongiae EG49
51 reactions and 44 genes.
The model file names no subsystems; reactions are grouped by the subsystem or pathway that their identifiers have in BiGG, VMH, KEGG or MetaCyc, so a group may be only a fragment of its pathway.

- Butanoyl-CoA + FAD ⇌ Crotonoyl-CoA + FADH2 in the cytosol. Acyl-CoA dehydrogenase (butanoyl-CoA) (EC 1.3.99.3), encoded by WP_035278237.1 or WP_035279768.1 or WP_035283244.1 or WP_035283245.1 or WP_035283967.1 or WP_035285439.1 or WP_035287553.1 or WP_035288592.1.
- (S)-3-Hydroxybutanoyl-CoA ⇌ Crotonoyl-CoA + H2O in the cytosol. 3-hydroxyacyl-CoA dehydratase (3-hydroxybutanoyl-CoA) (EC 4.2.1.55), encoded by WP_035279431.1 or WP_035281277.1 or WP_035282599.1 or WP_035282993.1 or WP_035283686.1 or WP_035285287.1.
- FAD + Hexanoyl-CoA (n-C6:0CoA) ⇌ FADH2 + Trans-Hex-2-enoyl-CoA in the cytosol. Acyl-CoA dehydrogenase (hexanoyl-CoA) (EC 1.3.99.3), encoded by WP_035278237.1 or WP_035279768.1 or WP_035283244.1 or WP_035283245.1 or WP_035283967.1 or WP_035285439.1 or WP_035287553.1 or WP_035288592.1.
- (S)-3-Hydroxyhexanoyl-CoA ⇌ H2O + Trans-Hex-2-enoyl-CoA in the cytosol. 3-hydroxyacyl-CoA dehydratase (3-hydroxyhexanoyl-CoA) (EC 4.2.1.74), encoded by WP_035279431.1 or WP_035281277.1 or WP_035282599.1 or WP_035282993.1 or WP_035283686.1 or WP_035285287.1.
- FAD + Octanoyl-CoA (n-C8:0CoA) ⇌ FADH2 + Trans-Oct-2-enoyl-CoA in the cytosol. Acyl-CoA dehydrogenase (octanoyl-CoA) (EC 1.3.99.3), encoded by WP_035279768.1 or WP_035283244.1 or WP_035283245.1 or WP_035283967.1 or WP_035285439.1 or WP_035287553.1 or WP_035288592.1.
- (S)-3-Hydroxyoctanoyl-CoA ⇌ H2O + Trans-Oct-2-enoyl-CoA in the cytosol. 3-hydroxyacyl-CoA dehydratase (3-hydroxyoctanoyl-CoA) (EC 4.2.1.74), encoded by WP_035279431.1 or WP_035281277.1 or WP_035282599.1 or WP_035282993.1 or WP_035283686.1 or WP_035285287.1.
- Dodecanoyl-CoA (n-C12:0CoA) + FAD → Trans-Dodec-2-enoyl-CoA + FADH2 in the cytosol. Acyl-CoA dehydrogenase (dodecanoyl-CoA) (EC 1.3.99.3), encoded by WP_035279768.1 or WP_035283244.1 or WP_035283245.1 or WP_035283967.1 or WP_035285439.1 or WP_035287553.1 or WP_035288592.1.
- (S)-3-Hydroxydodecanoyl-CoA ⇌ Trans-Dodec-2-enoyl-CoA + H2O in the cytosol. 3-hydroxyacyl-CoA dehydratase (3-hydroxydodecanoyl-CoA) (EC 4.2.1.74), encoded by WP_035279431.1 or WP_035281277.1 or WP_035282599.1 or WP_035282993.1 or WP_035283686.1 or WP_035285287.1.
- FAD + Tetradecanoyl-CoA (n-C14:0CoA) ⇌ FADH2 + Trans-Tetradec-2-enoyl-CoA in the cytosol. Acyl-CoA dehydrogenase (tetradecanoyl-CoA) (EC 1.3.99.3), encoded by WP_035279768.1 or WP_035283244.1 or WP_035283245.1 or WP_035283967.1 or WP_035285439.1 or WP_035287553.1 or WP_035288592.1.
- Tetradecenoyl-CoA (n-C14:1CoA) ⇌ Trans-Tetradec-2-enoyl-CoA in the cytosol. 3-cis-2-trans-enoyl-CoA isomerase (EC 5.3.3.8), encoded by WP_035279431.1 or WP_035281277.1 or WP_035282599.1 or WP_035283686.1 or WP_035285287.1.
- (S)-3-Hydroxytetradecanoyl-CoA ⇌ H2O + Trans-Tetradec-2-enoyl-CoA in the cytosol. 3-hydroxyacyl-CoA dehydratase (3-hydroxytetradecanoyl-CoA) (EC 4.2.1.74), encoded by WP_035279431.1 or WP_035281277.1 or WP_035282599.1 or WP_035282993.1 or WP_035283686.1 or WP_035285287.1.
- FAD + Stearoyl-CoA (n-C18:0CoA) ⇌ FADH2 + Trans-Octadec-2-enoyl-CoA in the cytosol. Acyl-CoA dehydrogenase (octadecanoyl-CoA), encoded by WP_035279768.1 or WP_035283244.1 or WP_035283245.1 or WP_035283967.1 or WP_035285439.1 or WP_035287553.1 or WP_035288592.1.
- Octadecenoyl-CoA (n-C18:1CoA) ⇌ Trans-Octadec-2-enoyl-CoA in the cytosol. 3-cis-2-trans-enoyl-CoA isomerase (EC 5.3.3.8), encoded by WP_035279431.1 or WP_035281277.1 or WP_035282599.1 or WP_035283686.1 or WP_035285287.1.
- (S)-3-Hydroxyoctadecanoyl-CoA ⇌ H2O + Trans-Octadec-2-enoyl-CoA in the cytosol. 3-hydroxyacyl-CoA dehydratase (3-hydroxyoctadecanoyl-CoA) (EC 4.2.1.134), encoded by WP_035279431.1 or WP_035281277.1 or WP_035282599.1 or WP_035282993.1 or WP_035283686.1 or WP_035285287.1.
- Hexadecenoyl-CoA (n-C16:1CoA) ⇌ Trans-Hexadec-2-enoyl-CoA in the cytosol. 3-cis-2-trans-enoyl-CoA isomerase (EC 5.3.3.8), encoded by WP_035279431.1 or WP_035281277.1 or WP_035282599.1 or WP_035283686.1 or WP_035285287.1.
- FAD + Palmitoyl-CoA (n-C16:0CoA) ⇌ FADH2 + Trans-Hexadec-2-enoyl-CoA in the cytosol. Acyl-CoA dehydrogenase (hexadecanoyl-CoA) (EC 1.3.99.3), encoded by WP_035279768.1 or WP_035283244.1 or WP_035283245.1 or WP_035283967.1 or WP_035285439.1 or WP_035287553.1 or WP_035288592.1.
- (S)-3-Hydroxyhexadecanoyl-CoA ⇌ H2O + Trans-Hexadec-2-enoyl-CoA in the cytosol. 3-hydroxyacyl-CoA dehydratase (3-hydroxyhexadecanoyl-CoA) (EC 4.2.1.74), encoded by WP_035279431.1 or WP_035281277.1 or WP_035282599.1 or WP_035282993.1 or WP_035283686.1 or WP_035285287.1.
- 2 Acetyl-CoA ⇌ Acetoacetyl-CoA + CoA in the cytosol. Acetyl-CoA C-acetyltransferase (EC 2.3.1.9), encoded by WP_035280064.1 or WP_035284355.1 or WP_035285468.1 or WP_035287557.1 or WP_035288026.1 or WP_035288912.1 or WP_035290003.1.
- Acetoacetyl-CoA + H+ + NADH ⇌ (S)-3-Hydroxybutanoyl-CoA + NAD+ in the cytosol. 3-hydroxyacyl-CoA dehydrogenase (acetoacetyl-CoA) (EC 1.1.1.35), encoded by WP_035278328.1 or WP_035282993.1 or WP_035285279.1 or WP_035286108.1.
- (S)-3-Hydroxybutanoyl-CoA + NAD+ → Acetoacetyl-CoA + H+ + NADH in the cytosol. 3-hydroxyacyl-CoA dehydrogenase (acetoacetyl-CoA) (EC 1.1.1.35), encoded by WP_035282993.1 or WP_035286194.1.
- Acetoacetyl-CoA + CoA → 2 Acetyl-CoA in the cytosol. 3-ketoacyl-CoA thiolase (EC 2.3.1.9), encoded by WP_035288026.1 or WP_035290003.1 or WP_052021187.1.
- Acetyl-CoA + Butanoyl-CoA ⇌ 3-Oxohexanoyl-CoA + CoA in the cytosol. Acetyl-CoA C-acyltransferase (butanoyl-CoA) (r) (EC 2.3.1.9), encoded by WP_035280064.1 or WP_035288026.1 or WP_035288912.1 or WP_035290003.1.
- 3-Oxohexanoyl-CoA + H+ + NADH ⇌ (S)-3-Hydroxyhexanoyl-CoA + NAD+ in the cytosol. 3-hydroxyacyl-CoA dehydrogenase (3-oxohexanoyl-CoA) (EC 1.1.1.35), encoded by WP_035278328.1 or WP_035282993.1 or WP_035285279.1 or WP_035286108.1.
- (S)-3-Hydroxyhexanoyl-CoA + NAD+ → 3-Oxohexanoyl-CoA + H+ + NADH in the cytosol. 3-hydroxyacyl-CoA dehydrogenase (3-oxohexanoyl-CoA) (EC 1.1.1.35), encoded by WP_035282993.1 or WP_035286194.1.
- Acetyl-CoA + Hexanoyl-CoA (n-C6:0CoA) ⇌ 3-Oxooctanoyl-CoA + CoA in the cytosol. Acetyl-CoA C-acyltransferase (hexanoyl-CoA) (r) (EC 2.3.1.9), encoded by WP_035280064.1 or WP_035288026.1 or WP_035288912.1 or WP_035290003.1.
- 3-Oxooctanoyl-CoA + H+ + NADH ⇌ (S)-3-Hydroxyoctanoyl-CoA + NAD+ in the cytosol. 3-hydroxyacyl-CoA dehydrogenase (3-oxooctanoyl-CoA) (EC 1.1.1.35), encoded by WP_035278328.1 or WP_035282993.1 or WP_035285279.1 or WP_035286108.1.
- (S)-3-Hydroxyoctanoyl-CoA + NAD+ → 3-Oxooctanoyl-CoA + H+ + NADH in the cytosol. 3-hydroxyacyl-CoA dehydrogenase (3-oxooctanoyl-CoA) (EC 1.1.1.35), encoded by WP_035282993.1 or WP_035286194.1.
- Acetyl-CoA + Octanoyl-CoA (n-C8:0CoA) ⇌ 3-Oxodecanoyl-CoA + CoA in the cytosol. Acetyl-CoA C-acyltransferase (octanoyl-CoA) (r) (EC 2.3.1.9), encoded by WP_035280064.1 or WP_035288026.1 or WP_035288912.1 or WP_035290003.1.
- 3-Oxodecanoyl-CoA + H+ + NADH ⇌ (S)-3-Hydroxydecanoyl-CoA + NAD+ in the cytosol. 3-hydroxyacyl-CoA dehydrogenase (3-oxodecanoyl-CoA) (EC 1.1.1.35), encoded by WP_035278328.1 or WP_035282993.1 or WP_035285279.1 or WP_035286108.1.
- (S)-3-Hydroxydecanoyl-CoA ⇌ Trans-Dec-2-enoyl-CoA + H2O in the cytosol. 3-hydroxyacyl-CoA dehydratase (3-hydroxydecanoyl-CoA) (EC 4.2.1.74), encoded by WP_035279431.1 or WP_035281277.1 or WP_035282599.1 or WP_035282993.1 or WP_035283686.1 or WP_035285287.1.
- Decanoyl-CoA (n-C10:0CoA) + FAD ⇌ Trans-Dec-2-enoyl-CoA + FADH2 in the cytosol. Acyl-CoA dehydrogenase (decanoyl-CoA) (EC 1.3.99.3), encoded by WP_035279768.1 or WP_035283244.1 or WP_035283245.1 or WP_035283967.1 or WP_035285439.1 or WP_035287553.1 or WP_035288592.1.
- (S)-3-Hydroxydecanoyl-CoA + NAD+ → 3-Oxodecanoyl-CoA + H+ + NADH in the cytosol. 3-hydroxyacyl-CoA dehydrogenase (3-oxodecanoyl-CoA) (EC 1.1.1.35), encoded by WP_035282993.1 or WP_035286194.1.
- Acetyl-CoA + Dodecanoyl-CoA (n-C12:0CoA) ⇌ 3-Oxotetradecanoyl-CoA + CoA in the cytosol. Acetyl-CoA C-acyltransferase (dodecanoyl-CoA) (r) (EC 2.3.1.9), encoded by WP_035280064.1 or WP_035288026.1 or WP_035288912.1 or WP_035290003.1.
- 3-Oxotetradecanoyl-CoA + H+ + NADH ⇌ (S)-3-Hydroxytetradecanoyl-CoA + NAD+ in the cytosol. 3-hydroxyacyl-CoA dehydrogenase (3-oxotetradecanoyl-CoA) (EC 1.1.1.35), encoded by WP_035278328.1 or WP_035282993.1 or WP_035285279.1 or WP_035286108.1.
- (S)-3-Hydroxytetradecanoyl-CoA + NAD+ → 3-Oxotetradecanoyl-CoA + H+ + NADH in the cytosol. 3-hydroxyacyl-CoA dehydrogenase (3-oxotetradecanoyl-CoA) (EC 1.1.1.35), encoded by WP_035282993.1 or WP_035286194.1.
- Acetyl-CoA + Tetradecanoyl-CoA (n-C14:0CoA) ⇌ 3-Oxohexadecanoyl-CoA + CoA in the cytosol. Acetyl-CoA C-acyltransferase (tetradecanoyl-CoA) (r) (EC 2.3.1.9), encoded by WP_035280064.1 or WP_035288026.1 or WP_035288912.1 or WP_035290003.1.
- 3-Oxohexadecanoyl-CoA + H+ + NADH ⇌ (S)-3-Hydroxyhexadecanoyl-CoA + NAD+ in the cytosol. 3-hydroxyacyl-CoA dehydrogenase (3-oxohexadecanoyl-CoA) (EC 1.1.1.35), encoded by WP_035278328.1 or WP_035282993.1 or WP_035285279.1 or WP_035286108.1.
- (S)-3-Hydroxyhexadecanoyl-CoA + NAD+ → 3-Oxohexadecanoyl-CoA + H+ + NADH in the cytosol. 3-hydroxyacyl-CoA dehydrogenase (3-oxohexadecanoyl-CoA) (EC 1.1.1.35), encoded by WP_035282993.1 or WP_035286194.1.
- 3-Oxooctadecanoyl-CoA + CoA ⇌ Acetyl-CoA + Palmitoyl-CoA (n-C16:0CoA) in the cytosol. Acetyl-CoA acyltransferase (hexadecanoyl-CoA), (r), encoded by WP_035280064.1 or WP_035288026.1 or WP_035288912.1 or WP_035290003.1 or WP_052021187.1.
- Acetyl-CoA + ATP + Bicarbonate → ADP + H+ + Malonyl-CoA + Phosphate in the cytosol. Acetyl-CoA carboxylase (EC 6.4.1.2), encoded by WP_035287464.1 and WP_035290636.1.
- Acyl carrier protein + Malonyl-CoA ⇌ CoA + Malonyl-[acyl-carrier protein] in the cytosol. Malonyl-CoA-ACP transacylase (EC 2.3.1.86), encoded by WP_035283253.1 or WP_035283329.1 or WP_084175619.1.
- Acetyl-ACP + H+ + Malonyl-[acyl-carrier protein] → Acyl carrier protein + Acetoacetyl-ACP + CO2 in the cytosol. Beta-ketoacyl-ACP synthase (EC 2.3.1.86), encoded by WP_035277734.1 or WP_035278619.1 or WP_035280228.1 or WP_035280619.1 or WP_035280623.1 or WP_035283448.1 or WP_035285708.1 or (WP_035280619.1 and WP_035280623.1).
- Acyl carrier protein + Acetyl-CoA ⇌ Acetyl-ACP + CoA in the cytosol. Acetyl-CoA ACP transacylase (EC 2.3.1.86), encoded by WP_035278619.1 or WP_035280619.1 or WP_035280623.1 or (WP_035280623.1 and WP_035283331.1).
- Acetyl-CoA + H+ + Malonyl-[acyl-carrier protein] → Acetoacetyl-ACP + CO2 + CoA in the cytosol. Beta-ketoacyl-ACP synthase (2) (EC 2.3.1.180), encoded by WP_035278619.1 or WP_035280619.1 or WP_035280623.1 or WP_035281265.1 or WP_052020370.1 or (WP_035280619.1 and WP_035280623.1).
- Dodecanoyl-ACP (n-C12:0ACP) + 2 H+ + Malonyl-[acyl-carrier protein] + NADPH → (R)-3-Hydroxytetradecanoyl-[acyl-carrier protein] + Acyl carrier protein + CO2 + NADP+ in the cytosol. 3-hydroxy-myristoyl-ACP synthesis, encoded by (WP_035283448.1 and WP_035283458.1) or (WP_035279858.1 and WP_035280619.1 and WP_035280623.1) or (WP_035280619.1 and WP_035280623.1 and WP_035283458.1) or (WP_035280619.1 and WP_035280623.1 and WP_035289213.1).
- H+ + Malonyl-[acyl-carrier protein] → Acetyl-ACP + CO2 in the cytosol. Malonyl-ACP decarboxylase (EC 4.1.1.87), encoded by WP_035278619.1 or WP_035280619.1 or WP_035280623.1.
- 3-Oxododecanoyl-CoA + CoA → Acetyl-CoA + Decanoyl-CoA (n-C10:0CoA) in the cytosol. Acetyl-CoA C-acyltransferase (decanoyl-CoA) (r) (EC 2.3.1.9), encoded by WP_035280064.1 or WP_035288026.1 or WP_035288912.1 or WP_035290003.1.
- 3-Oxododecanoyl-CoA + H+ + NADH ⇌ (S)-3-Hydroxydodecanoyl-CoA + NAD+ in the cytosol. 3-hydroxyacyl-CoA dehydrogenase (3-oxododecanoyl-CoA) (EC 1.1.1.35), encoded by WP_035278328.1 or WP_035282993.1 or WP_035285279.1 or WP_035286108.1.
- (S)-3-Hydroxydodecanoyl-CoA + NAD+ → 3-Oxododecanoyl-CoA + H+ + NADH in the cytosol. 3-hydroxyacyl-CoA dehydrogenase (3-oxododecanoyl-CoA) (EC 1.1.1.35), encoded by WP_035282993.1 or WP_035286194.1.
- 3-Oxooctadecanoyl-CoA + H+ + NADH ⇌ (S)-3-Hydroxyoctadecanoyl-CoA + NAD+ in the cytosol. 3-hydroxyacyl-CoA dehydrogenase (3-oxooctadecanoyl-CoA), peroxisomal (EC 1.1.1.35), encoded by WP_035278328.1 or WP_035282993.1 or WP_035285279.1 or WP_035286108.1.
- (S)-3-Hydroxyoctadecanoyl-CoA + NAD+ → 3-Oxooctadecanoyl-CoA + H+ + NADH in the cytosol. 3-hydroxyacyl-CoA dehydrogenase (3-oxooctadecanoyl-CoA) (EC 1.1.1.35), encoded by WP_035282993.1.

Genes: WP_035280064.1, WP_035284355.1, WP_035285468.1, WP_035287557.1, WP_035288026.1, WP_035288912.1, WP_035290003.1, WP_052021187.1, WP_035287464.1, WP_035290636.1, WP_035278237.1, WP_035279768.1, WP_035283244.1, WP_035283245.1, WP_035283967.1, WP_035285439.1, WP_035287553.1, WP_035288592.1, WP_035278619.1, WP_035280619.1, WP_035280623.1, WP_035283331.1, WP_035279431.1, WP_035281277.1, WP_035282599.1, WP_035283686.1, WP_035285287.1, WP_035282993.1, WP_035278328.1, WP_035285279.1, WP_035286108.1, WP_035286194.1, WP_035277734.1, WP_035280228.1, WP_035283448.1, WP_035285708.1, WP_035281265.1, WP_052020370.1, WP_035283458.1, WP_035279858.1, WP_035289213.1, WP_035283253.1, WP_035283329.1, WP_084175619.1